Organism: Microbacterium lemovicicum. Proteins placed by automatic annotation (unreviewed entries).

Sub-pathway: 2-hydroxy-3-oxobutyl phosphate from D-ribulose 5-phosphate
Step 1 of 1: 3,4-dihydroxy-2-butanone-4-phosphate synthase (EC 4.1.99.12); GTP cyclohydrolase II (EC 3.5.4.25). Genes: ribBA (CVS47_00685, A0A3S9W7M6)
  D-ribulose 5-phosphate = (2S)-2-hydroxy-3-oxobutyl phosphate + formate + H(+) [RHEA:18457]
  GTP + 4 H2O = 2,5-diamino-6-hydroxy-4-(5-phosphoribosylamino)-pyrimidine + formate + 2 phosphate + 3 H(+) [RHEA:23704]

Sub-pathway: 5-amino-6-(D-ribitylamino)uracil from GTP
Step 1 of 4: GTP cyclohydrolase II (EC 3.5.4.25). Genes: ribA (CVS47_03310, A0A3S9WF17)
  GTP + 4 H2O = 2,5-diamino-6-hydroxy-4-(5-phosphoribosylamino)-pyrimidine + formate + 2 phosphate + 3 H(+) [RHEA:23704]
Step 2 of 4: diaminohydroxyphosphoribosylaminopyrimidine deaminase (EC 3.5.4.26); 5-amino-6-(5-phosphoribosylamino)uracil reductase (EC 1.1.1.193). Genes: ribD (CVS47_00687, A0A3Q9IYR4)
  2,5-diamino-6-hydroxy-4-(5-phosphoribosylamino)-pyrimidine + H2O + H(+) = 5-amino-6-(5-phospho-D-ribosylamino)uracil + NH4(+) [RHEA:21868]
  5-amino-6-(5-phospho-D-ribitylamino)uracil + NADP(+) = 5-amino-6-(5-phospho-D-ribosylamino)uracil + NADPH + H(+) [RHEA:17845]

Sub-pathway: riboflavin from 2-hydroxy-3-oxobutyl phosphate and 5-amino-6-(D-ribitylamino)uracil
Step 1 of 2: 6,7-dimethyl-8-ribityllumazine synthase (EC 2.5.1.78). Genes: ribH (CVS47_00684, A0A3Q9J232)
  (2S)-2-hydroxy-3-oxobutyl phosphate + 5-amino-6-(D-ribitylamino)uracil = 6,7-dimethyl-8-(1-D-ribityl)lumazine + phosphate + 2 H2O + H(+) [RHEA:26152]

Pathway: riboflavin biosynthesis (cofactor biosynthesis) in Microbacterium lemovicicum.
